Pyridoxine 5'-phosphate biosynthesis in Maribacter ulvicola

Class: Cofactor biosynthesis. Proteins placed by automatic annotation (unreviewed entries).

Sub-pathway: pyridoxine 5'-phosphate from D-erythrose 4-phosphate
Step 3 of 5: phosphoserine transaminase (EC 2.6.1.52). Genes: serC (SAMN05421797_10779, A0A1N6YNU1)
  4-(phosphooxy)-L-threonine + 2-oxoglutarate = (R)-3-hydroxy-2-oxo-4-phosphooxybutanoate + L-glutamate [RHEA:16573]
  O-phospho-L-serine + 2-oxoglutarate = 3-phosphooxypyruvate + L-glutamate [RHEA:14329]
Step 5 of 5: pyridoxine 5'-phosphate synthase (EC 2.6.99.2). Genes: pdxJ (SAMN05421797_1011190, A0A1N6R9G3)
  3-amino-2-oxopropyl phosphate + 1-deoxy-D-xylulose 5-phosphate = pyridoxine 5'-phosphate + phosphate + 2 H2O + H(+) [RHEA:15265]
